# Cysteine and methionine metabolism - Cytophaga hutchinsonii
KEGG pathway chu00270
Organism: Cytophaga hutchinsonii (Prokaryotes > Bacteria > Bacteroidota > Cytophaga)
The steps and any description are KEGG's general ones. This genome's genes are matched to them by orthology.
Class: Metabolism > Amino acid metabolism

[Methionine biosynthesis, aspartate => homoserine => methionine (module M00017, partly present)]
Step 1: L-Aspartate => 4-Phospho-L-aspartate. ATP + L-Aspartate <=> ADP + 4-Phospho-L-aspartate (R00480, EC 2.7.2.4). Catalysed by aspartate kinase: lysC (CHU_3721); bifunctional aspartokinase / homoserine dehydrogenase 1: thrA (CHU_0073).
Step 2: 4-Phospho-L-aspartate => L-Aspartate 4-semialdehyde. L-Aspartate 4-semialdehyde + Orthophosphate + NADP+ <=> 4-Phospho-L-aspartate + NADPH + H+ (R02291, EC 1.2.1.11). Catalysed by aspartate-semialdehyde dehydrogenase: asd (CHU_0139).
Step 3: L-Aspartate 4-semialdehyde <=> L-Homoserine. L-Homoserine + NAD+ <=> L-Aspartate 4-semialdehyde + NADH + H+ (R01773, EC 1.1.1.3). Catalysed by bifunctional aspartokinase / homoserine dehydrogenase 1: thrA. Alternatively: L-Homoserine + NADP+ <=> L-Aspartate 4-semialdehyde + NADPH + H+ (R01775, EC 1.1.1.3). Catalysed by bifunctional aspartokinase / homoserine dehydrogenase 1: thrA.
Step 4: L-Homoserine <=> O-Succinyl-L-homoserine. Succinyl-CoA + L-Homoserine <=> CoA + O-Succinyl-L-homoserine (R01777, EC 2.3.1.46). Catalysed by homoserine O-acetyltransferase/O-succinyltransferase: metX (CHU_0136).
Step 5: O-Succinyl-L-homoserine => L-Cystathionine. Reaction R03260. No gene is listed for this step.
Step 6: From the product of step 3: L-Homoserine => O-Phospho-L-homoserine. ATP + L-Homoserine <=> ADP + O-Phospho-L-homoserine (R01771, EC 2.7.1.39). Catalysed by homoserine kinase: thrB (CHU_0074).
Step 7: O-Phospho-L-homoserine => L-Cystathionine. Reaction R13363. No gene is listed for this step.
Step 8: L-Cystathionine => L-Homocysteine. Reaction R01286. No gene is listed for this step.
Step 9: L-Homocysteine => L-Methionine. 5-Methyltetrahydrofolate + L-Homocysteine <=> Tetrahydrofolate + L-Methionine (R00946, EC 2.1.1.13). Catalysed by 5-methyltetrahydrofolate--homocysteine methyltransferase: metH (CHU_1433), metH (CHU_1434). Alternatively: 5-Methyltetrahydropteroyltri-L-glutamate + L-Homocysteine <=> Tetrahydropteroyltri-L-glutamate + L-Methionine (R04405, EC 2.1.1.14). Catalysed by 5-methyltetrahydropteroyltriglutamate--homocysteine methyltransferase: metE (CHU_3320).

[Methionine degradation (module M00035, partly present)]
Step 1: L-Methionine => S-Adenosyl-L-methionine. Orthophosphate + Diphosphate + S-Adenosyl-L-methionine <=> ATP + L-Methionine + H2O (R00177, EC 2.5.1.6). Catalysed by S-adenosylmethionine synthetase: metK (CHU_3400).
Step 2: S-Adenosyl-L-methionine => S-Adenosyl-L-homocysteine. Reaction R04858. No gene is listed for this step.
Step 3: S-Adenosyl-L-homocysteine => L-Homocysteine. S-Adenosyl-L-homocysteine + H2O <=> Adenosine + L-Homocysteine (R00192, EC 3.13.2.1). Catalysed by adenosylhomocysteinase: sahH (CHU_0610).
Step 4: L-Serine + L-Homocysteine => L-Cystathionine. Reaction R01290. No gene is listed for this step.

[Further reactions]
  5'-Methylthioadenosine => 5-Methylthio-D-ribose. 5'-Methylthioadenosine + H2O <=> Adenine + 5-Methylthio-D-ribose (R01401, EC 3.2.2.9). Catalysed by adenosylhomocysteine nucleosidase: pfs (CHU_2004).
  5'-Methylthioadenosine => S-Methyl-5-thio-D-ribose 1-phosphate. 5'-Methylthioadenosine + Orthophosphate <=> Adenine + S-Methyl-5-thio-D-ribose 1-phosphate (R01402, EC 2.4.2.28). Catalysed by purine-nucleoside/S-methyl-5'-thioadenosine phosphorylase / adenosine deaminase: CHU_1653.
  S-Adenosyl-L-homocysteine => S-Ribosyl-L-homocysteine. S-Adenosyl-L-homocysteine + H2O <=> S-Ribosyl-L-homocysteine + Adenine (R00194, EC 3.2.2.9). Catalysed by adenosylhomocysteine nucleosidase: pfs.
  L-Serine <=> O-Acetyl-L-serine. L-Serine + Acetyl-CoA <=> O-Acetyl-L-serine + CoA (R00586, EC 2.3.1.30). Catalysed by serine O-acetyltransferase: cysE (CHU_1816), cysE (CHU_0685).
  Methanethiol => L-Methionine. O-Acetyl-L-homoserine + Methanethiol <=> L-Methionine + Acetate (R00651, EC 2.5.1.49). Catalysed by O-acetylhomoserine (thiol)-lyase: metC (CHU_0274).
  L-Homoserine => O-Acetyl-L-homoserine. Acetyl-CoA + L-Homoserine <=> CoA + O-Acetyl-L-homoserine (R01776, EC 2.3.1.31). Catalysed by homoserine O-acetyltransferase/O-succinyltransferase: metX.
  O-Acetyl-L-homoserine => L-Homocysteine. O-Acetyl-L-homoserine + Hydrogen sulfide <=> L-Homocysteine + Acetate (R01287, EC 2.5.1.49). Catalysed by O-acetylhomoserine (thiol)-lyase: metC.
  O-Acetyl-L-homoserine => L-Homocysteine. O-Acetyl-L-homoserine + Thiosulfate + Thioredoxin + H+ <=> L-Homocysteine + Sulfite + Thioredoxin disulfide + Acetate (R02026). Catalysed by O-acetylhomoserine (thiol)-lyase: metC.
  2-Oxobutanoate <=> (S)-2-Aminobutanoate. (S)-2-Aminobutanoate + 2-Oxoglutarate <=> 2-Oxobutanoate + L-Glutamate (R10991, EC 2.6.1.42). Catalysed by branched-chain amino acid aminotransferase: ilvE (CHU_2817).
  O-Succinyl-L-homoserine => L-Homocysteine. O-Succinyl-L-homoserine + Hydrogen sulfide <=> L-Homocysteine + Succinate (R01288, EC 2.5.1.-). Catalysed by O-succinylhomoserine sulfhydrylase: metC (CHU_2639).
  3-Sulfino-L-alanine => 3-Sulfinylpyruvate. 3-Sulfino-L-alanine + 2-Oxoglutarate <=> 3-Sulfinylpyruvate + L-Glutamate (R02619, EC 2.6.1.1). Catalysed by aspartate aminotransferase: aspB (CHU_0784).
  L-Cysteine <=> Mercaptopyruvate. L-Cysteine + 2-Oxoglutarate <=> Mercaptopyruvate + Glutamate (R00896, EC 2.6.1.1). Catalysed by aspartate aminotransferase: aspB.
  L-Cysteate <=> 3-Sulfopyruvate. L-Cysteate + 2-Oxoglutarate <=> 3-Sulfopyruvate + L-Glutamate (R02433, EC 2.6.1.1). Catalysed by aspartate aminotransferase: aspB.
  O-Phospho-L-serine <=> 3-Phosphonooxypyruvate. O-Phospho-L-serine + 2-Oxoglutarate <=> 3-Phosphonooxypyruvate + L-Glutamate (R04173, EC 2.6.1.52). Catalysed by phosphoserine aminotransferase: aspB (CHU_2704).
  3-Phosphonooxypyruvate <=> 3-Phospho-D-glycerate. 3-Phospho-D-glycerate + NAD+ <=> 3-Phosphonooxypyruvate + NADH + H+ (R01513, EC 1.1.1.95). Catalysed by D-3-phosphoglycerate dehydrogenase / 2-oxoglutarate reductase: serA (CHU_0996), ldhA (CHU_1630).
  1-Aminocyclopropane-1-carboxylate => 2-Oxobutanoate. 1-Aminocyclopropane-1-carboxylate + H2O <=> 2-Oxobutanoate + Ammonia (R00997, EC 3.5.99.7). Catalysed by 1-aminocyclopropane-1-carboxylate deaminase: yedO (CHU_3479).
  O-Acetyl-L-serine => S-Sulfo-L-cysteine. O-Acetyl-L-serine + Thiosulfate <=> S-Sulfo-L-cysteine + Acetate (R03132, EC 2.5.1.144). Catalysed by S-sulfo-L-cysteine synthase (O-acetyl-L-serine-dependent): cysM (CHU_0684).
  (2R)-3-Sulfolactate <=> 3-Sulfopyruvate. (2R)-3-Sulfolactate + NAD+ <=> 3-Sulfopyruvate + NADH + H+ (R07136, EC 1.1.1.37). Catalysed by malate dehydrogenase: mdh (CHU_3020).
